A KEGG organism pathway
Organism: Oceanimonas sp. GK1 (Prokaryotes > Bacteria > other Gammaproteobacteria > Oceanimonas)
Derived from the reference map by orthology, which does not show that the pathway is active here.

[Reactions]
  L-Glutamate => L-Glutamyl 5-phosphate. ATP + L-Glutamate <=> ADP + L-Glutamyl 5-phosphate (R00239, EC 2.7.2.11). Catalysed by glutamate 5-kinase: GU3_06040.
  L-Glutamyl 5-phosphate => L-Glutamate 5-semialdehyde. L-Glutamate 5-semialdehyde + Orthophosphate + NADP+ <=> L-Glutamyl 5-phosphate + NADPH + H+ (R03313, EC 1.2.1.41). Catalysed by glutamate-5-semialdehyde dehydrogenase: proA (GU3_06045).

Name of this pathway: Carbapenem biosynthesis - Oceanimonas sp. GK1
KEGG pathway oce00332
Class: Metabolism > Biosynthesis of other secondary metabolites
